L-carnitine degradation III in Minicystis rosea
Subsystem of Minicystis-rosea (paromita98/RECONSTRUCTION-OF-GENOME-SCALE-METABOLIC-MODEL), a genome-scale metabolic model of Minicystis rosea. It holds 4 reactions and 7 genes.

1. (S)-malate:NAD+ oxidoreductase (decarboxylating) (rxn00159_c0), EC 1.1.1.38
   NAD + L-Malate → CO2 + Pyruvate + NADH  (cytosol)
   Genes: NZ_CP016211_1_1560809_1559178 or NZ_CP016211_1_6827924_6826278
   KEGG R00214; MetaNetX MNXR101446

2. oxaloacetate carboxy-lyase (pyruvate-forming) (rxn00162_c0), EC 1.1.1.38
   H+ + Oxaloacetate → CO2 + Pyruvate  (cytosol)
   Genes: NZ_CP016211_1_12490814_12491818 or NZ_CP016211_1_1560809_1559178 or NZ_CP016211_1_6827924_6826278
   KEGG R00217; MetaNetX MNXR102097

3. Acetaldehyde:NADP+ oxidoreductase (rxn00507_c0), EC 1.2.1.4
   H2O + NADP + Acetaldehyde → 2 H+ + NADPH + Acetate  (cytosol)
   Genes: NZ_CP016211_1_13020387_13018873 or NZ_CP016211_1_14442872_14441367 or NZ_CP016211_1_6728974_6727532
   KEGG R00711; MetaNetX MNXR95750

4. 6-Oxohexanoate:NADP oxidoreductase (rxn03455_c0), EC 1.2.1.4
   H2O + NADP + 6-Oxohexanoate ⇌ 2 H+ + NADPH + Adipate  (cytosol)
   Genes: NZ_CP016211_1_13020387_13018873 or NZ_CP016211_1_14442872_14441367 or NZ_CP016211_1_6728941_6727532
   KEGG R05099; MetaNetX MNXR109317

Genes: NZ_CP016211_1_1560809_1559178, NZ_CP016211_1_6827924_6826278, NZ_CP016211_1_12490814_12491818, NZ_CP016211_1_13020387_13018873, NZ_CP016211_1_14442872_14441367, NZ_CP016211_1_6728974_6727532, NZ_CP016211_1_6728941_6727532